Protoheme biosynthesis in Sphingorhabdus pulchriflava

Class: Porphyrin-containing compound metabolism. Proteins placed by automatic annotation (unreviewed entries).

Sub-pathway: protoheme from protoporphyrin-IX
Step 1 of 1: protoporphyrin ferrochelatase (EC 4.98.1.1); coproporphyrin ferrochelatase (EC 4.99.1.9). Genes: hemH (DXH95_13540, A0A371B5Z6)
  heme b + 2 H(+) = protoporphyrin IX + Fe(2+) [RHEA:22584]
  Fe-coproporphyrin III + 2 H(+) = coproporphyrin III + Fe(2+) [RHEA:49572]
